Organism: Pontibrevibacter nitratireducens ALG8, genome GCF_011290545.1 (Alphaproteobacteria); 5 of 11 orthologous groups of one pathway present.

- ThiD, Hydroxymethylpyrimidine/phosphomethylpyrimidine kinase (COG0351; EC 2.7.1.49;EC 2.7.4.7): G8E03_RS12790 (WP_166192565.1, 266 aa)
  4-amino-5-hydroxymethyl-2-methylpyrimidine + ATP = 4-amino-2-methyl-5-(phosphooxymethyl)pyrimidine + ADP + H(+); 4-amino-2-methyl-5-(phosphooxymethyl)pyrimidine + ATP = 4-amino-2-methyl-5-(diphosphooxymethyl)pyrimidine + ADP
- ThiS, Sulfur carrier protein ThiS (COG2104): G8E03_RS12780 (WP_166192559.1, 65 aa)
- ThiE, Thiamine monophosphate synthase (COG0352; EC 2.5.1.3): G8E03_RS12770 (WP_166192553.1, 198 aa), G8E03_RS12945 (WP_166192643.1, 209 aa)
  (1) 2-[(2R,5Z)-2-carboxy-4-methylthiazol-5(2H)-ylidene]ethyl phosphate + 4-amino-2-methyl-5-(diphosphooxymethyl)pyrimidine + 2 H(+) = thiamine phosphate + CO2 + diphosphate. (2) 2-(2-carboxy-4-methylthiazol-5-yl)ethyl phosphate + 4-amino-2-methyl-5-(diphosphooxymethyl)pyrimidine + 2 H(+) = thiamine phosphate + CO2 + diphosphate. (3) 4-methyl-5-(2-phosphooxyethyl)-thiazole + 4-amino-2-methyl-5-(diphosphooxymethyl)pyrimidine + H(+) = thiamine phosphate + diphosphate
- ThiG, Thiazole synthase ThiGH, ThiG subunit (COG2022; EC 2.8.1.10): G8E03_RS12775 (WP_166192556.1, 256 aa)
  [ThiS sulfur-carrier protein]-C-terminal-Gly-aminoethanethioate + 2-iminoacetate + 1-deoxy-D-xylulose 5-phosphate = [ThiS sulfur-carrier protein]-C-terminal Gly-Gly + 2-[(2R,5Z)-2-carboxy-4-methylthiazol-5(2H)-ylidene]ethyl phosphate + 2 H2O + H(+)
- ThiN, Thiamine pyrophosphokinase (COG1564; EC 2.7.6.2): G8E03_RS05450 (WP_166193899.1, 217 aa)
  thiamine + ATP = thiamine diphosphate + AMP + H(+)
Not found in this genome: ThiC (COG0422), ThiI (COG0301), ThiH (COG1060), ThiL (COG0611), ThiM (COG2145), ThiR (COG1992)

Pathway or system: Thiamine biosynthesis.
